Membrane bioenergetics in Granulosicoccus antarcticus IMCC3135
Subsystem of EMBL GEMs Granulosicoccus antarcticus IMCC3135, a genome-scale metabolic model of Granulosicoccus antarcticus IMCC3135. It holds 4 reactions and 2 genes.
The model file names no subsystems; reactions are grouped by the subsystem or pathway that their identifiers have in BiGG, VMH, KEGG or MetaCyc, so a group may be only a fragment of its pathway.

reaction | equation | compartment | EC | gene rule | PMID
FMN reductase  NADPH dependent | FMN + H+ + NADPH -> NADP+ + Flavin mononucleotide reduced | cytosol | - | WP_088916877.1 | -
Menaquinol oxidase  71 protons | 2 H+ [cytosol] + 0.5 O2 [cytosol] + Menaquinol 7 [cytosol] -> H2O [cytosol] + 2 H+ [extracellular space] + Menaquinone 7 [cytosol] | several | - | - | -
NADH dehydrogenase  Menaquinone 7  no proton | H+ + NADH + Menaquinone 7 -> NAD+ + Menaquinol 7 | cytosol | - | WP_088918711.1 | -
Menauinol oxidase  72 protons | 4 H+ [cytosol] + 0.5 O2 [cytosol] + Menaquinol 7 [cytosol] -> H2O [cytosol] + 4 H+ [extracellular space] + Menaquinone 7 [cytosol] | several | - | - | -

Genes: WP_088916877.1, WP_088918711.1